RNA processing > pre-RNA group-I/-II intron splicing > other RNA splicing factor activities > RNA splicing factor *(HPE1)
Solanum tuberosum, MapMan bin assignment (Mercator4 v7, UniTato)

Identifier: 15.2.5.1
Parent bin: RNA processing > pre-RNA group-I/-II intron splicing > other RNA splicing factor activities

Genes assigned to this bin (1):
- Soltu.DM.05G007710
